Cell cycle organisation > mitosis and meiosis > sister chromatid separation > meiosis II spindle orientation > regulatory protein (JASON)
Lupinus albus, MapMan bin assignment (PLAZA 5.0)

Identifier: 13.3.4.6.1
Parent bin: Cell cycle organisation > mitosis and meiosis > sister chromatid separation > meiosis II spindle orientation

Genes assigned to this bin (1):
- Lalb_Chr04g0248951
